A KEGG organism pathway
Organism: Mucispirillum schaedleri (Prokaryotes > Bacteria > Deferribacterota > Mucispirillum)
Derived from the reference map by orthology, which does not show that the pathway is active here.

Reactions:
- Chloroacetaldehyde => Chloroacetic acid. Chloroacetaldehyde + NAD+ + H2O <=> Chloroacetic acid + NADH + H+ (R05286, EC 1.2.1.3). Catalysed by aldehyde dehydrogenase (NAD+): aldH1 (N508_000878).
- trans-3-Chloroallyl aldehyde => trans-3-Chloroacrylic acid. trans-3-Chloroallyl aldehyde + H2O <=> trans-3-Chloroacrylic acid + 2 H+ (R05237, EC 1.2.1.3). Catalysed by aldehyde dehydrogenase (NAD+): aldH1.
- cis-3-Chloroallyl aldehyde => cis-3-Chloroacrylic acid. cis-3-Chloroallyl aldehyde + H2O <=> cis-3-Chloroacrylic acid + 2 H+ (R05238, EC 1.2.1.3). Catalysed by aldehyde dehydrogenase (NAD+): aldH1.

The pathway described above: Chloroalkane and chloroalkene degradation - Mucispirillum schaedleri
KEGG pathway msch00625
Class: Metabolism > Xenobiotics biodegradation and metabolism
